Tricarboxylic acid cycle in Acrocarpospora macrocephala

Class: Carbohydrate metabolism. Proteins placed by automatic annotation (unreviewed entries).

Sub-pathway: (S)-malate from fumarate
Step 1 of 1: fumarate hydratase (EC 4.2.1.2). Genes: fumC_1 (Amac_008900, A0A5M3WDY7), fumC_2 (Amac_028230, A0A5M3WJ81)
  (S)-malate = fumarate + H2O [RHEA:12460]

Sub-pathway: isocitrate from oxaloacetate
Step 1 of 2: citrate synthase (unknown stereospecificity) (EC 2.3.3.16); citrate (Si)-synthase (EC 2.3.3.1). Genes: Amac_090120 (A0A5M3X0X1)
  oxaloacetate + acetyl-CoA + H2O = citrate + CoA + H(+) [RHEA:16845]
Step 2 of 2: aconitate hydratase (EC 4.2.1.3). Genes: Amac_033770 (A0A5M3WR70), acnA (Amac_068680, A0A5M3X0X5)
  citrate = D-threo-isocitrate [RHEA:10336]

Sub-pathway: succinyl-CoA from 2-oxoglutarate (dehydrogenase route)
Step 1 of 1: dihydrolipoyllysine-residue succinyltransferase (EC 2.3.1.61); oxoglutarate dehydrogenase (succinyl-transferring) (EC 1.2.4.2). Genes: kgd (Amac_069470, A0A5M3WX67)
  N(6)-[(R)-dihydrolipoyl]-L-lysyl-[protein] + succinyl-CoA = N(6)-[(R)-S(8)-succinyldihydrolipoyl]-L-lysyl-[protein] + CoA [RHEA:15213]
  N(6)-[(R)-lipoyl]-L-lysyl-[protein] + 2-oxoglutarate + H(+) = N(6)-[(R)-S(8)-succinyldihydrolipoyl]-L-lysyl-[protein] + CO2 [RHEA:12188]

Sub-pathway: succinate from succinyl-CoA (ligase route)
Step 1 of 1: succinate--CoA ligase (ADP-forming) (EC 6.2.1.5); succinate--CoA ligase (GDP-forming) (EC 6.2.1.4). Genes: sucC2_1 (Amac_004390, A0A5M3WD49), sucD (Amac_004380, A0A5M3WIK6), sucD (Amac_076540, A0A5M3WX66), sucC (Amac_076530, A0A5M3X062)
  succinate + ATP + CoA = succinyl-CoA + ADP + phosphate [RHEA:17661]
  GTP + succinate + CoA = succinyl-CoA + GDP + phosphate [RHEA:22120]

Not placed at a step:
Other members. Genes: Amac_016020 (A0A5M3WFZ6), Amac_029840 (A0A5M3WTA6), Amac_066800 (A0A5M3X2P3), gltA (Amac_102280, A0A5M3X6B7)
